A KEGG organism pathway
Organism: Sporanaerobacter sp. UW_FK_SPOR1_1 (Prokaryotes > Bacteria > other Bacillota > Sporanaerobacter)
Genes are placed on KEGG's reference pathway by orthology. The organism may not use every step.
Only part of this genome's gene assignments is listed here.

Reactions
* UDP-N-acetyl-3-(1-carboxyvinyl)-D-glucosamine => UDP-N-acetylmuramate. UDP-N-acetylmuramate + NAD+ <=> UDP-N-acetyl-3-(1-carboxyvinyl)-D-glucosamine + NADH + H+ (R03191, EC 1.3.1.98). Catalysed by UDP-N-acetylmuramate dehydrogenase: murB (ACFWUA_01625).
* UDP-N-acetylmuramoyl-L-alanine => UDP-N-acetylmuramoyl-L-alanyl-D-glutamate. ATP + UDP-N-acetylmuramoyl-L-alanine + D-Glutamate <=> ADP + Orthophosphate + UDP-N-acetylmuramoyl-L-alanyl-D-glutamate (R02783, EC 6.3.2.9). Catalysed by UDP-N-acetylmuramoylalanine--D-glutamate ligase: murD (ACFWUA_09680).
* UDPMurNAc(oyl-L-Ala-D-gamma-Glu-L-Lys-D-Ala-D-Ala) + di-trans,poly-cis-Undecaprenyl phosphate => MurAc(oyl-L-Ala-D-gamma-Glu-L-Lys-D-Ala-D-Ala)-diphospho-undecaprenol. UDPMurNAc(oyl-L-Ala-D-gamma-Glu-L-Lys-D-Ala-D-Ala) + di-trans,poly-cis-Undecaprenyl phosphate <=> UMP + MurAc(oyl-L-Ala-D-gamma-Glu-L-Lys-D-Ala-D-Ala)-diphospho-undecaprenol (R05629, EC 2.7.8.13). Catalysed by phospho-N-acetylmuramoyl-pentapeptide-transferase: mraY (ACFWUA_09675).
* MurAc(oyl-L-Ala-D-gamma-Glu-L-Lys-D-Ala-D-Ala)-diphospho-undecaprenol => Undecaprenyl-diphospho-N-acetylmuramoyl-(N-acetylglucosamine)-L-alanyl-gamma-D-glutamyl-L-lysyl-D-alanyl-D-alanine. MurAc(oyl-L-Ala-D-gamma-Glu-L-Lys-D-Ala-D-Ala)-diphospho-undecaprenol + UDP-N-acetyl-alpha-D-glucosamine <=> Undecaprenyl-diphospho-N-acetylmuramoyl-(N-acetylglucosamine)-L-alanyl-gamma-D-glutamyl-L-lysyl-D-alanyl-D-alanine + UDP (R05662, EC 2.4.1.227). Catalysed by UDP-N-acetylglucosamine--N-acetylmuramyl-(pentapeptide) pyrophosphoryl-undecaprenol N-acetylglucosamine transferase: murG (ACFWUA_09690).
* UDP-N-acetylmuramoyl-L-alanyl-D-glutamyl-6-carboxy-L-lysyl-D-alanyl-D-alanine + di-trans,poly-cis-Undecaprenyl phosphate => Undecaprenyl-diphospho-N-acetylmuramoyl-L-alanyl-D-glutamyl-meso-2,6-diaminopimeloyl-D-alanyl-D-alanine. UDP-N-acetylmuramoyl-L-alanyl-D-glutamyl-6-carboxy-L-lysyl-D-alanyl-D-alanine + di-trans,poly-cis-Undecaprenyl phosphate <=> UMP + Undecaprenyl-diphospho-N-acetylmuramoyl-L-alanyl-D-glutamyl-meso-2,6-diaminopimeloyl-D-alanyl-D-alanine (R05630, EC 2.7.8.13). Catalysed by phospho-N-acetylmuramoyl-pentapeptide-transferase: mraY.
* Undecaprenyl-diphospho-N-acetylmuramoyl-L-alanyl-D-glutamyl-meso-2,6-diaminopimeloyl-D-alanyl-D-alanine => Undecaprenyl-diphospho-N-acetylmuramoyl-(N-acetylglucosamine)-L-alanyl-D-glutamyl-meso-2,6-diaminopimeloyl-D-alanyl-D-alanine. Undecaprenyl-diphospho-N-acetylmuramoyl-L-alanyl-D-glutamyl-meso-2,6-diaminopimeloyl-D-alanyl-D-alanine + UDP-N-acetyl-alpha-D-glucosamine <=> Undecaprenyl-diphospho-N-acetylmuramoyl-(N-acetylglucosamine)-L-alanyl-D-glutamyl-meso-2,6-diaminopimeloyl-D-alanyl-D-alanine + UDP (R05032, EC 2.4.1.227). Catalysed by UDP-N-acetylglucosamine--N-acetylmuramyl-(pentapeptide) pyrophosphoryl-undecaprenol N-acetylglucosamine transferase: murG.
* UDP-N-acetyl-3-(1-carboxyvinyl)-D-glucosamine => UDP-N-acetylmuramate. UDP-N-acetylmuramate + NADP+ <=> UDP-N-acetyl-3-(1-carboxyvinyl)-D-glucosamine + NADPH + H+ (R03192, EC 1.3.1.98). Catalysed by UDP-N-acetylmuramate dehydrogenase: murB.
* trans,trans-Farnesyl diphosphate => di-trans,poly-cis-Undecaprenyl diphosphate. trans,trans-Farnesyl diphosphate + 8 Isopentenyl diphosphate <=> di-trans,poly-cis-Undecaprenyl diphosphate + 8 Diphosphate (R06447, EC 2.5.1.31). Catalysed by undecaprenyl diphosphate synthase: ACFWUA_10635.
* di-trans,poly-cis-Undecaprenyl diphosphate => di-trans,poly-cis-Undecaprenyl phosphate. di-trans,poly-cis-Undecaprenyl diphosphate + H2O <=> di-trans,poly-cis-Undecaprenyl phosphate + Orthophosphate (R05627, EC 3.6.1.27). Catalysed by undecaprenyl-diphosphatase: uppP (ACFWUA_10535).

Other genes on the map
* ACFWUA_08405: Cell division protein FtsW, lipid II flippase [K03588; EC 2.4.99.28]
* ftsW (ACFWUA_09685): (GenBank) putative lipid II flippase FtsW [K03588; EC 2.4.99.28]
* ACFWUA_08410: Peptidoglycan glycosyltransferase [K05364]
* rodA (ACFWUA_07965): peptidoglycan glycosyltransferase [K05837; EC 2.4.99.28]
* ACFWUA_10265: serine-type D-Ala-D-Ala carboxypeptidase [K07258; EC 3.4.16.4]

The pathway described above: Peptidoglycan biosynthesis - Sporanaerobacter sp. UW_FK_SPOR1_1
KEGG pathway spok00550
Class: Metabolism > Glycan biosynthesis and metabolism
